Cell Envelope Biosynthesis in Serinicoccus marinus DSM 15273
Subsystem of EMBL GEMs Serinicoccus marinus DSM 15273, a genome-scale metabolic model of Serinicoccus marinus DSM 15273. It holds 91 reactions and 29 genes.
The model file names no subsystems; reactions are grouped by the subsystem or pathway that their identifiers have in BiGG, VMH, KEGG or MetaCyc, so a group may be only a fragment of its pathway.

1. 3-oxoacyl-[acyl-carrier-protein] reductase (n-C4:0), EC 1.1.1.100
   Acetoacetyl-ACP + H+ + NADPH ⇌ (3R)-3-Hydroxyacyl-[acyl-carrier protein] + NADP+  (cytosol)
   Genes: WP_022925122.1 or WP_022925255.1 or WP_022925537.1

2. 3-hydroxyacyl-[acyl-carrier-protein] dehydratase (n-C4:0), EC 4.2.1.58
   (3R)-3-Hydroxyacyl-[acyl-carrier protein] → But-2-enoyl-[acyl-carrier protein] + H2O  (cytosol)

3. Enoyl-[acyl-carrier-protein] reductase (NADH) (n-C4:0), EC 2.3.1.-
   But-2-enoyl-[acyl-carrier protein] + H+ + NADH → Butyryl-ACP (n-C4:0ACP) + NAD+  (cytosol)

4. 3-oxoacyl-[acyl-carrier-protein] synthase (n-C6:0), EC 2.3.1.86
   Butyryl-ACP (n-C4:0ACP) + H+ + Malonyl-[acyl-carrier protein] → 3-Oxohexanoyl-[acyl-carrier protein] + Acyl carrier protein + CO2  (cytosol)
   Genes: WP_022925580.1

5. 3-oxoacyl-[acyl-carrier-protein] reductase (n-C6:0), EC 2.3.1.86
   3-Oxohexanoyl-[acyl-carrier protein] + H+ + NADPH ⇌ (R)-3-Hydroxyhexanoyl-[acyl-carrier protein] + NADP+  (cytosol)
   Genes: WP_022925122.1 or WP_022925255.1 or WP_022925537.1

6. 3-hydroxyacyl-[acyl-carrier-protein] dehydratase (n-C6:0), EC 4.2.1.59
   (R)-3-Hydroxyhexanoyl-[acyl-carrier protein] → H2O + Trans-Hex-2-enoyl-[acyl-carrier protein]  (cytosol)

7. Enoyl-[acyl-carrier-protein] reductase (NADPH) (n-C6:0), EC 2.3.1.86
   H+ + NADPH + Trans-Hex-2-enoyl-[acyl-carrier protein] → Hexanoyl-ACP (n-C6:0ACP) + NADP+  (cytosol)

8. 3-oxoacyl-[acyl-carrier-protein] synthase (n-C8:0), EC 2.3.1.86
   H+ + Hexanoyl-ACP (n-C6:0ACP) + Malonyl-[acyl-carrier protein] → 3-Oxooctanoyl-[acyl-carrier protein] + Acyl carrier protein + CO2  (cytosol)
   Genes: WP_022925580.1

9. 3-oxoacyl-[acyl-carrier-protein] reductase (n-C8:0), EC 2.3.1.86
   3-Oxooctanoyl-[acyl-carrier protein] + H+ + NADPH ⇌ (R)-3-Hydroxyoctanoyl-[acyl-carrier protein] + NADP+  (cytosol)
   Genes: WP_022925122.1 or WP_022925255.1 or WP_022925537.1

10. Acyl-[acyl-carrier-protein] synthetase (n-C14:0), EC 6.2.1.20
   Acyl carrier protein + ATP + Tetradecanoate (n-C14:0) → AMP + Myristoyl-ACP (n-C14:0ACP) + Diphosphate  (cytosol)

11. 3-oxoacyl-[acyl-carrier-protein] synthase (n-C16:0), EC 2.3.1.86
   H+ + Malonyl-[acyl-carrier protein] + Myristoyl-ACP (n-C14:0ACP) → 3-Oxohexadecanoyl-[acyl-carrier protein] + Acyl carrier protein + CO2  (cytosol)
   Genes: WP_022925580.1

12. 3-oxoacyl-[acyl-carrier-protein] reductase (n-C16:0), EC 2.3.1.86
   3-Oxohexadecanoyl-[acyl-carrier protein] + H+ + NADPH ⇌ R-3-hydroxypalmitoyl-[acyl-carrier protein] + NADP+  (cytosol)
   Genes: WP_022925122.1 or WP_022925255.1 or WP_022925537.1

13. 3-hydroxyacyl-[acyl-carrier-protein] dehydratase (n-C16:0), EC 4.2.1.59
   R-3-hydroxypalmitoyl-[acyl-carrier protein] → H2O + Trans-Hexadec-2-enoyl-[acyl-carrier protein]  (cytosol)

14. Enoyl-[acyl-carrier-protein] reductase (NADH) (n-C16:0), EC 1.3.1.9
   H+ + NADH + Trans-Hexadec-2-enoyl-[acyl-carrier protein] → NAD+ + Palmitoyl-ACP (n-C16:0ACP)  (cytosol)

15. 3-oxoacyl-[acyl-carrier-protein] synthase (n-C18:0), EC 2.3.1.41
   H+ + Malonyl-[acyl-carrier protein] + Palmitoyl-ACP (n-C16:0ACP) → 3-Oxooctadecanoyl-[acyl-carrier protein] + Acyl carrier protein + CO2  (cytosol)
   Genes: WP_022925580.1

16. 3-oxoacyl-[acyl-carrier-protein] reductase (n-C18:0), EC 1.1.1.100
   3-Oxooctadecanoyl-[acyl-carrier protein] + H+ + NADPH ⇌ (R)-3-Hydroxyoctadecanoyl-[acyl-carrier protein] + NADP+  (cytosol)
   Genes: WP_022925122.1 or WP_022925255.1 or WP_022925537.1

17. 3-hydroxyacyl-[acyl-carrier-protein] dehydratase (n-C18:0), EC 4.2.1.61
   (R)-3-Hydroxyoctadecanoyl-[acyl-carrier protein] → H2O + Trans-octadec-2-enoyl-[acyl-carrier protein]  (cytosol)

18. Enoyl-[acyl-carrier-protein] reductase (NADH) (n-C18:0), EC 1.3.1.9
   H+ + NADH + Trans-octadec-2-enoyl-[acyl-carrier protein] → NAD+ + Octadecanoyl-ACP (n-C18:0ACP)  (cytosol)

19. Acyl-[acyl-carrier-protein] synthetase  (n-C16:0), EC 6.2.1.20
   Acyl carrier protein + ATP + Hexadecanoate (n-C16:0) → AMP + Palmitoyl-ACP (n-C16:0ACP) + Diphosphate  (cytosol)

20. Acyl-[acyl-carrier-protein] synthetase  (n-C18:0), EC 6.2.1.20
   Acyl carrier protein + ATP + Octadecanoate (n-C18:0) → AMP + Octadecanoyl-ACP (n-C18:0ACP) + Diphosphate  (cytosol)

21. Acyl-[acyl-carrier-protein] synthetase  (n-C12:0), EC 6.2.1.
   Acyl carrier protein + ATP + Dodecanoate (n-C12:0) → AMP + Dodecanoyl-ACP (n-C12:0ACP) + Diphosphate  (cytosol)

22. 3-oxoacyl-[acyl-carrier-protein] synthase (n-C14:0), EC 2.3.1.86
   Dodecanoyl-ACP (n-C12:0ACP) + H+ + Malonyl-[acyl-carrier protein] → 3-Oxotetradecanoyl-[acyl-carrier protein] + Acyl carrier protein + CO2  (cytosol)
   Genes: WP_022925580.1

23. 3-oxoacyl-[acyl-carrier-protein] reductase (n-C14:0), EC 2.3.1.86
   3-Oxotetradecanoyl-[acyl-carrier protein] + H+ + NADPH ⇌ (R)-3-Hydroxytetradecanoyl-[acyl-carrier protein] + NADP+  (cytosol)
   Genes: WP_022925122.1 or WP_022925255.1 or WP_022925537.1

24. Acyl-[acyl-carrier-protein] synthetase  (n-C10:0), EC 6.2.1.20
   Acyl carrier protein + ATP + Decanoate (n-C10:0) → AMP + Decanoyl-ACP (n-C10:0ACP) + Diphosphate  (cytosol)

25. 3-oxoacyl-[acyl-carrier-protein] synthase (n-C12:0), EC 2.3.1.86
   Decanoyl-ACP (n-C10:0ACP) + H+ + Malonyl-[acyl-carrier protein] → 3-Oxododecanoyl-[acyl-carrier protein] + Acyl carrier protein + CO2  (cytosol)
   Genes: WP_022925580.1

26. 3-oxoacyl-[acyl-carrier-protein] reductase (n-C12:0), EC 2.3.1.86
   3-Oxododecanoyl-[acyl-carrier protein] + H+ + NADPH ⇌ (R)-3-Hydroxydodecanoyl-[acyl-carrier protein] + NADP+  (cytosol)
   Genes: WP_022925122.1 or WP_022925255.1 or WP_022925537.1

27. Acyl-[acyl-carrier-protein] synthetase  (n-C8:0), EC 6.2.1.
   Acyl carrier protein + ATP + Octanoate (n-C8:0) → AMP + Octanoyl-ACP (n-C8:0ACP) + Diphosphate  (cytosol)

28. 3-oxoacyl-[acyl-carrier-protein] synthase (n-C10:0), EC 2.3.1.86
   H+ + Malonyl-[acyl-carrier protein] + Octanoyl-ACP (n-C8:0ACP) → 3-Oxodecanoyl-[acyl-carrier protein] + Acyl carrier protein + CO2  (cytosol)
   Genes: WP_022925580.1

29. 3-oxoacyl-[acyl-carrier-protein] reductase (n-C10:0), EC 2.3.1.86
   3-Oxodecanoyl-[acyl-carrier protein] + H+ + NADPH ⇌ (R)-3-Hydroxydecanoyl-[acyl-carrier protein] + NADP+  (cytosol)
   Genes: WP_022925122.1 or WP_022925255.1 or WP_022925537.1

30. 3-hydroxyacyl-[acyl-carrier-protein] dehydratase (n-C10:0), EC 4.2.1.59
   (R)-3-Hydroxydecanoyl-[acyl-carrier protein] → H2O + Trans-Dec-2-enoyl-[acyl-carrier protein]  (cytosol)

31. Trans-2-decenoyl-ACP isomerase
   Trans-Dec-2-enoyl-[acyl-carrier protein] ⇌ Cis-dec-3-enoyl-[acyl-carrier protein] (n-C10:1)  (cytosol)

32. 3-oxoacyl-[acyl-carrier-protein] synthase (n-C12:1), EC 2.3.1.41
   Cis-dec-3-enoyl-[acyl-carrier protein] (n-C10:1) + H+ + Malonyl-[acyl-carrier protein] → 3-oxo-cis-dodec-5-enoyl-[acyl-carrier protein] + Acyl carrier protein + CO2  (cytosol)
   Genes: WP_022925580.1

33. 3-oxoacyl-[acyl-carrier-protein] reductase (n-C12:1), EC 1.1.1.100
   3-oxo-cis-dodec-5-enoyl-[acyl-carrier protein] + H+ + NADPH → (R)-3-hydroxy-cis-dodec-5-enoyl-[acyl-carrier protein] + NADP+  (cytosol)
   Genes: WP_022925122.1 or WP_022925255.1 or WP_022925537.1

34. 3-hydroxyacyl-[acyl-carrier-protein] dehydratase (n-C12:1), EC 4.2.1.61
   (R)-3-hydroxy-cis-dodec-5-enoyl-[acyl-carrier protein] → H2O + Trans-3-cis-5-dodecenoyl-[acyl-carrier protein]  (cytosol)

35. Enoyl-[acyl-carrier-protein] reductase (NADPH) (n-C12:1), EC 1.3.1.10
   H+ + NADPH + Trans-3-cis-5-dodecenoyl-[acyl-carrier protein] → Cis-dodec-5-enoyl-[acyl-carrier protein] (n-C12:1) + NADP+  (cytosol)

36. 3-oxoacyl-[acyl-carrier-protein] synthase (n-C14:1), EC 2.3.1.41
   Cis-dodec-5-enoyl-[acyl-carrier protein] (n-C12:1) + H+ + Malonyl-[acyl-carrier protein] → 3-oxo-cis-myristol-7-eoyl-[acyl-carrier protein] + Acyl carrier protein + CO2  (cytosol)
   Genes: WP_022925580.1

37. 3-oxoacyl-[acyl-carrier-protein] reductase (n-C14:1), EC 1.1.1.100
   3-oxo-cis-myristol-7-eoyl-[acyl-carrier protein] + H+ + NADPH → (R)-3-hydroxy-cis-myristol-7-eoyl-[acyl-carrier protein] + NADP+  (cytosol)
   Genes: WP_022925122.1 or WP_022925255.1 or WP_022925537.1

38. 3-hydroxyacyl-[acyl-carrier-protein] dehydratase (n-C14:1), EC 4.2.1.61
   (R)-3-hydroxy-cis-myristol-7-eoyl-[acyl-carrier protein] → H2O + Trans-3-cis-7-myristoleoyl-[acyl-carrier protein]  (cytosol)

39. Enoyl-[acyl-carrier-protein] reductase (NADH) (n-C14:1), EC 1.3.1.9
   H+ + NADH + Trans-3-cis-7-myristoleoyl-[acyl-carrier protein] → NAD+ + Cis-tetradec-7-enoyl-[acyl-carrier protein] (n-C14:1)  (cytosol)

40. 3-oxoacyl-[acyl-carrier-protein] synthase (n-C16:1), EC 2.3.1.41
   H+ + Malonyl-[acyl-carrier protein] + Cis-tetradec-7-enoyl-[acyl-carrier protein] (n-C14:1) → 3-oxo-cis-palm-9-eoyl-[acyl-carrier protein] + Acyl carrier protein + CO2  (cytosol)
   Genes: WP_022925580.1

41. 3-oxoacyl-[acyl-carrier-protein] reductase (n-C16:1), EC 1.1.1.100
   3-oxo-cis-palm-9-eoyl-[acyl-carrier protein] + H+ + NADPH → (R)-3-hydroxy-cis-palm-9-eoyl-[acyl-carrier protein] + NADP+  (cytosol)
   Genes: WP_022925122.1 or WP_022925255.1 or WP_022925537.1

42. 3-hydroxyacyl-[acyl-carrier-protein] dehydratase (n-C16:1), EC 4.2.1.61
   (R)-3-hydroxy-cis-palm-9-eoyl-[acyl-carrier protein] → H2O + Trans-3-cis-9-palmitoleoyl-[acyl-carrier protein]  (cytosol)

43. Enoyl-[acyl-carrier-protein] reductase (NADH) (n-C16:1), EC 1.3.1.9
   H+ + NADH + Trans-3-cis-9-palmitoleoyl-[acyl-carrier protein] → Cis-hexadec-9-enoyl-[acyl-carrier protein] (n-C16:1) + NAD+  (cytosol)

44. 3-oxoacyl-[acyl-carrier-protein] synthase (n-C18:1), EC 2.3.1.179
   H+ + Cis-hexadec-9-enoyl-[acyl-carrier protein] (n-C16:1) + Malonyl-[acyl-carrier protein] → 3-oxo-cis-vacc-11-enoyl-[acyl-carrier protein] + Acyl carrier protein + CO2  (cytosol)
   Genes: WP_022925580.1

45. 3-oxoacyl-[acyl-carrier-protein] reductase (n-C18:1), EC 1.1.1.100
   3-oxo-cis-vacc-11-enoyl-[acyl-carrier protein] + H+ + NADPH → (R)-3-hydroxy-cis-vacc-11-enoyl-[acyl-carrier protein] + NADP+  (cytosol)
   Genes: WP_022925122.1 or WP_022925255.1 or WP_022925537.1

46. 3-hydroxyacyl-[acyl-carrier-protein] dehydratase (n-C18:1), EC 4.2.1.61
   (R)-3-hydroxy-cis-vacc-11-enoyl-[acyl-carrier protein] → H2O + Trans-3-cis-11-vacceoyl-[acyl-carrier protein]  (cytosol)

47. Enoyl-[acyl-carrier-protein] reductase (NADH) (n-C18:1), EC 1.3.1.9
   H+ + NADH + Trans-3-cis-11-vacceoyl-[acyl-carrier protein] → NAD+ + Cis-octadec-11-enoyl-[acyl-carrier protein] (n-C18:1)  (cytosol)

48. D-alanine-D-alanine ligase (reversible), EC 6.3.2.4
   2 D-Alanine + ATP ⇌ ADP + D-Alanyl-D-alanine + H+ + Phosphate  (cytosol)
   Genes: WP_022926147.1

49. UDP-N-acetylmuramoyl-L-alanyl-D-glutamyl-meso-2,6-diaminopimeloyl-D-alanyl-D-alanine synthetase, EC 6.3.2.10
   D-Alanyl-D-alanine + ATP + UDP-N-acetylmuramoyl-L-alanyl-D-gamma-glutamyl-meso-2,6-diaminopimelate → ADP + H+ + Phosphate + UDP-N-acetylmuramoyl-L-alanyl-D-glutamyl-meso-2,6-diaminopimeloyl-D-alanyl-D-alanine  (cytosol)
   Genes: WP_022924839.1

50. Phospho-N-acetylmuramoyl-pentapeptide-transferase (meso-2,6-diaminopimelate), EC 2.7.8.13
   Undecaprenyl phosphate + UDP-N-acetylmuramoyl-L-alanyl-D-glutamyl-meso-2,6-diaminopimeloyl-D-alanyl-D-alanine → Undecaprenyl-diphospho-N-acetylmuramoyl-L-alanyl-D-glutamyl-meso-2,6-diaminopimeloyl-D-alanyl-D-alanine + UMP  (cytosol)
   Genes: WP_022924838.1

51. UDP-N-acetylglucosamine-N-acetylmuramyl-(pentapeptide)pyrophosphoryl-undecaprenol N-acetylglucosamine transferase, EC 2.4.1.227
   UDP-N-acetyl-D-glucosamine + Undecaprenyl-diphospho-N-acetylmuramoyl-L-alanyl-D-glutamyl-meso-2,6-diaminopimeloyl-D-alanyl-D-alanine → H+ + Undecaprenyl-diphospho-N-acetylmuramoyl-(N-acetylglucosamine)-L-ala-D-glu-meso-2,6-diaminopimeloyl-D-ala-D-ala + UDP  (cytosol)
   Genes: WP_028130991.1

52. Fatty-acid-CoA ligase (decanoate transport via vectoral Co-A coupling)
   ATP [cytosol] + CoA [cytosol] + Decanoate (n-C10:0) [periplasm] + H+ [periplasm] → AMP [cytosol] + Decanoyl-CoA (n-C10:0CoA) [cytosol] + H+ [cytosol] + Diphosphate [cytosol]
   Genes: WP_022926023.1 or WP_022926227.1

53. Fatty-acid-CoA thioesterase (decanoate), EC 3.1.2.2
   Decanoyl-CoA (n-C10:0CoA) + H2O → CoA + Decanoate (n-C10:0) + H+  (cytosol)
   Genes: WP_022924295.1

54. Fatty-acid-CoA ligase (dodecanoate transport via vectoral Co-A coupling)
   ATP [cytosol] + CoA [cytosol] + Dodecanoate (n-C12:0) [periplasm] + H+ [periplasm] → AMP [cytosol] + Dodecanoyl-CoA (n-C12:0CoA) [cytosol] + H+ [cytosol] + Diphosphate [cytosol]
   Genes: WP_022926023.1 or WP_022926227.1

55. Fatty-acid-CoA thioesterase (dodecanoate), EC 3.1.2.2
   Dodecanoyl-CoA (n-C12:0CoA) + H2O → CoA + Dodecanoate (n-C12:0) + H+  (cytosol)
   Genes: WP_022924295.1

56. Fatty-acid-CoA ligase (tetradecanoate transport via vectoral Co-A coupling)
   ATP [cytosol] + CoA [cytosol] + H+ [periplasm] + Tetradecanoate (n-C14:0) [periplasm] → AMP [cytosol] + H+ [cytosol] + Diphosphate [cytosol] + Tetradecanoyl-CoA (n-C14:0CoA) [cytosol]
   Genes: WP_022926023.1 or WP_022926227.1

57. Fatty-acid-CoA thioesterase (tetradecanoate), EC 3.1.2.2
   H2O + Tetradecanoyl-CoA (n-C14:0CoA) → CoA + H+ + Tetradecanoate (n-C14:0)  (cytosol)
   Genes: WP_022924295.1 or WP_083673617.1

58. Fatty-acid-CoA ligase (tetradecenoate transport via vectoral Co-A coupling)
   ATP [cytosol] + CoA [cytosol] + H+ [periplasm] + Tetradecenoate (n-C14:1) [periplasm] → AMP [cytosol] + H+ [cytosol] + Diphosphate [cytosol] + Tetradecenoyl-CoA (n-C14:1CoA) [cytosol]
   Genes: WP_022926023.1 or WP_022926227.1

59. Fatty-acid-CoA thioesterase (tetradecenoate)
   H2O + Tetradecenoyl-CoA (n-C14:1CoA) → CoA + H+ + Tetradecenoate (n-C14:1)  (cytosol)
   Genes: WP_022924295.1

60. Fatty-acid-CoA ligase (hexadecanoate transport via vectoral Co-A coupling)
   ATP [cytosol] + CoA [cytosol] + H+ [periplasm] + Hexadecanoate (n-C16:0) [periplasm] → AMP [cytosol] + H+ [cytosol] + Palmitoyl-CoA (n-C16:0CoA) [cytosol] + Diphosphate [cytosol]
   Genes: WP_022926023.1 or WP_022926227.1

61. Fatty-acid-CoA thioesterase (hexadecanoate), EC 3.1.2.22
   H2O + Palmitoyl-CoA (n-C16:0CoA) → CoA + H+ + Hexadecanoate (n-C16:0)  (cytosol)
   Genes: WP_022924295.1 or WP_083673617.1

62. Fatty-acid-CoA ligase (hexadecenoate transport via vectoral Co-A coupling)
   ATP [cytosol] + CoA [cytosol] + H+ [periplasm] + Hexadecenoate (n-C16:1) [periplasm] → AMP [cytosol] + H+ [cytosol] + Hexadecenoyl-CoA (n-C16:1CoA) [cytosol] + Diphosphate [cytosol]
   Genes: WP_022926023.1 or WP_022926227.1

63. Fatty-acid-CoA thioesterase (hexadecenoate)
   H2O + Hexadecenoyl-CoA (n-C16:1CoA) → CoA + H+ + Hexadecenoate (n-C16:1)  (cytosol)
   Genes: WP_022924295.1 or WP_083673617.1

64. Fatty-acid-CoA ligase (octadecanoate transport via vectoral Co-A coupling)
   ATP [cytosol] + CoA [cytosol] + H+ [periplasm] + Octadecanoate (n-C18:0) [periplasm] → AMP [cytosol] + H+ [cytosol] + Diphosphate [cytosol] + Stearoyl-CoA (n-C18:0CoA) [cytosol]
   Genes: WP_022926023.1 or WP_022926227.1

65. Fatty-acid-CoA thioesterase (octadecanoate), EC 3.1.2.2
   H2O + Stearoyl-CoA (n-C18:0CoA) → CoA + H+ + Octadecanoate (n-C18:0)  (cytosol)
   Genes: WP_022924295.1

66. Fatty-acid-CoA ligase (octadecenoate transport via vectoral Co-A coupling)
   ATP [cytosol] + CoA [cytosol] + H+ [periplasm] + Octadecenoate (n-C18:1) [periplasm] → AMP [cytosol] + H+ [cytosol] + Octadecenoyl-CoA (n-C18:1CoA) [cytosol] + Diphosphate [cytosol]
   Genes: WP_022926023.1 or WP_022926227.1

67. Fatty-acid-CoA thioesterase (octadecenoate)
   H2O + Octadecenoyl-CoA (n-C18:1CoA) → CoA + H+ + Octadecenoate (n-C18:1)  (cytosol)
   Genes: WP_022924295.1

68. Fatty-acid-CoA ligase (hexanoate transport via vectoral Co-A coupling)
   ATP [cytosol] + CoA [cytosol] + H+ [periplasm] + Hexanoate (n-C6:0) [periplasm] → AMP [cytosol] + H+ [cytosol] + Hexanoyl-CoA (n-C6:0CoA) [cytosol] + Diphosphate [cytosol]
   Genes: WP_022926023.1 or WP_022926227.1

69. Fatty-acid-CoA thioesterase (hexanoate)
   H2O + Hexanoyl-CoA (n-C6:0CoA) → CoA + H+ + Hexanoate (n-C6:0)  (cytosol)
   Genes: WP_022924295.1

70. Fatty-acid-CoA ligase (octanoate transport via vectoral Co-A coupling)
   ATP [cytosol] + CoA [cytosol] + H+ [periplasm] + Octanoate (n-C8:0) [periplasm] → AMP [cytosol] + H+ [cytosol] + Octanoyl-CoA (n-C8:0CoA) [cytosol] + Diphosphate [cytosol]
   Genes: WP_022926023.1 or WP_022926227.1

71. Fatty-acid-CoA thioesterase (octanoate)
   H2O + Octanoyl-CoA (n-C8:0CoA) → CoA + H+ + Octanoate (n-C8:0)  (cytosol)
   Genes: WP_022924295.1

72. Glucosamine-1-phosphate N-acetyltransferase, EC 2.3.1.157
   Acetyl-CoA + D-Glucosamine 1-phosphate → N-Acetyl-D-glucosamine 1-phosphate + CoA + H+  (cytosol)
   Genes: WP_022924484.1

73. UDP-N-acetylglucosamine diphosphorylase, EC 2.7.7.23
   N-Acetyl-D-glucosamine 1-phosphate + H+ + UTP → Diphosphate + UDP-N-acetyl-D-glucosamine  (cytosol)
   Genes: WP_022924484.1

74. UDP-N-acetylglucosamine 1-carboxyvinyltransferase, EC 2.5.1.7
   Phosphoenolpyruvate + UDP-N-acetyl-D-glucosamine → Phosphate + UDP-N-acetyl-3-O-(1-carboxyvinyl)-D-glucosamine  (cytosol)
   Genes: WP_022923801.1

75. UDP-N-acetylenolpyruvoylglucosamine reductase, EC 1.3.1.98
   H+ + NADPH + UDP-N-acetyl-3-O-(1-carboxyvinyl)-D-glucosamine → NADP+ + UDP-N-acetylmuramate  (cytosol)
   Genes: WP_052327853.1

76. UDP-N-acetylmuramoyl-L-alanine synthetase, EC 6.3.2.8
   L-Alanine + ATP + UDP-N-acetylmuramate → ADP + H+ + Phosphate + UDP-N-acetylmuramoyl-L-alanine  (cytosol)
   Genes: WP_022924833.1

77. UDP-N-acetylmuramoyl-L-alanyl-D-glutamate synthetase, EC 6.3.2.9
   ATP + D-Glutamate + UDP-N-acetylmuramoyl-L-alanine → ADP + H+ + Phosphate + UDP-N-acetylmuramoyl-L-alanyl-D-glutamate  (cytosol)
   Genes: WP_022924837.1

78. UDP-N-acetylmuramoyl-L-alanyl-D-glutamyl-meso-2,6-diaminopimelate synthetase, EC 6.3.2.13
   Meso-2,6-Diaminoheptanedioate + ATP + UDP-N-acetylmuramoyl-L-alanyl-D-glutamate → ADP + H+ + Phosphate + UDP-N-acetylmuramoyl-L-alanyl-D-gamma-glutamyl-meso-2,6-diaminopimelate  (cytosol)
   Genes: WP_022923297.1 or WP_033418826.1

79. UTP-glucose-1-phosphate uridylyltransferase (irreversible), EC 2.7.7.9
   D-Glucose 1-phosphate + H+ + UTP → Diphosphate + UDPglucose  (cytosol)
   Genes: WP_052327814.1

80. UDPglucose 6-dehydrogenase, EC 1.1.1.22
   H2O + 2 NAD+ + UDPglucose → 3 H+ + 2 NADH + UDP-D-glucuronate  (cytosol)
   Genes: WP_022923491.1 or WP_022923501.1

81. Glutamine-fructose-6-phosphate transaminase, EC 2.6.1.16
   D-Fructose 6-phosphate + L-Glutamine → D-Glucosamine 6-phosphate + L-Glutamate  (cytosol)
   Genes: WP_022924437.1

82. Glutamate racemase, EC 5.1.1.3
   D-Glutamate ⇌ L-Glutamate  (cytosol)
   Genes: WP_022924334.1

83. Myo-inositol 1-phosphatase, EC 3.1.3.25
   H2O + 1D-myo-Inositol 1-phosphate → Myo-Inositol + Phosphate  (cytosol)
   Genes: WP_022923740.1 or WP_028130785.1

84. Murein polymerizing transglycosylase
   2 Undecaprenyl-diphospho-N-acetylmuramoyl-(N-acetylglucosamine)-L-ala-D-glu-meso-2,6-diaminopimeloyl-D-ala-D-ala → 2 H+ + Two linked disacharide pentapeptide murein units (uncrosslinked, middle of chain) + 2 Undecaprenyl diphosphate  (extracellular space)
   Genes: WP_022923483.1

85. Murein crosslinking transpeptidase 1A:(A2pm->D-ala) (periplasm)
   Two linked disacharide pentapeptide murein units (uncrosslinked, middle of chain) → D-Alanine + Two disacharide linked murein units, pentapeptide crosslinked tetrapeptide (A2pm->D-ala) (middle of chain)  (extracellular space)
   Genes: WP_022923483.1

86. Murein crosslinking transpeptidase 1B:(A2pm->A2pm) (periplasm)
   Two linked disacharide pentapeptide murein units (uncrosslinked, middle of chain) → D-Alanyl-D-alanine + Two disacharide linked murein units, pentapeptide corsslinked tripeptide (A2pm->A2pm) (middle of chain)  (extracellular space)
   Genes: WP_022923483.1

87. Murein polymerizing transglycosylase 2 (three linked units)
   Two linked disacharide pentapeptide murein units (uncrosslinked, middle of chain) + Undecaprenyl-diphospho-N-acetylmuramoyl-(N-acetylglucosamine)-L-ala-D-glu-meso-2,6-diaminopimeloyl-D-ala-D-ala → H+ + Three linked disacharide pentapeptide murein units (uncrosslinked, middle of chain) + Undecaprenyl diphosphate  (extracellular space)
   Genes: WP_022923483.1

88. Murein crosslinking transpeptidase 1A:(A2pm->D-ala) (periplasm)
   Three linked disacharide pentapeptide murein units (uncrosslinked, middle of chain) → 2 D-Alanine + Three disacharide linked murein units (pentapeptide crosslinked tetrapeptide (A2pm->D-ala) tetrapeptide corsslinked tetrapeptide (A2pm->D-ala)) (middle of chain)  (extracellular space)
   Genes: WP_022923483.1

89. Undecaprenyl-diphosphatase
   H2O + Undecaprenyl diphosphate → H+ + Phosphate + Undecaprenyl phosphate  (cytosol)
   Genes: WP_022924237.1

90. GDP-mannose phyrophosphatase, EC 3.6.1.21
   GDP-D-mannose + H2O → GMP + 2 H+ + D-Mannose 1-phosphate  (cytosol)

91. Mannose-1-phosphate guanylyltransferase (GDP), EC 2.7.7.22
   GDP + H+ + D-Mannose 1-phosphate → GDP-D-mannose + Phosphate  (cytosol)
   Genes: WP_022924982.1

Genes: WP_022925122.1, WP_022925255.1, WP_022925537.1, WP_022925580.1, WP_022926147.1, WP_022924295.1, WP_083673617.1, WP_022926023.1, WP_022926227.1, WP_022924484.1, WP_052327814.1, WP_022924437.1, WP_022924334.1, WP_022924982.1, WP_022923483.1, WP_022923740.1, WP_028130785.1, WP_022924838.1, WP_022923297.1, WP_033418826.1, WP_022923801.1, WP_028130991.1, WP_022924837.1, WP_022924833.1, WP_052327853.1, WP_022924237.1, WP_022923491.1, WP_022923501.1, WP_022924839.1